A KEGG organism pathway
Organism: Acetobacter oryzoeni (Prokaryotes > Bacteria > Alphaproteobacteria > Acetobacter)
The steps and any description are KEGG's general ones. This genome's genes are matched to them by orthology.

Reaction sequence 1 (genes listed for only part of it):
1. Tetrahydrofolate <=> 5,10-Methylenetetrahydrofolate. 5,10-Methylenetetrahydrofolate + Glycine + H2O <=> Tetrahydrofolate + L-Serine (R00945, EC 2.1.2.1). Catalysed by glycine hydroxymethyltransferase: EOV40_009035.
2. 5,10-Methylenetetrahydrofolate <=> 5,10-Methenyltetrahydrofolate. 5,10-Methylenetetrahydrofolate + NADP+ <=> 5,10-Methenyltetrahydrofolate + NADPH (R01220, EC 1.5.1.5). Catalysed by methylenetetrahydrofolate dehydrogenase (NADP+) / methenyltetrahydrofolate cyclohydrolase: EOV40_001195.
3. 5,10-Methenyltetrahydrofolate <=> 10-Formyltetrahydrofolate. 5,10-Methenyltetrahydrofolate + H2O <=> 10-Formyltetrahydrofolate + H+ (R01655, EC 3.5.4.9). Catalysed by methylenetetrahydrofolate dehydrogenase (NADP+) / methenyltetrahydrofolate cyclohydrolase: EOV40_001195.
4. 10-Formyltetrahydrofolate <=> Tetrahydrofolate. Reaction R00943. No gene is listed for this step.

Reaction sequence 2 (genes listed for only part of it):
1. L-Methionine => S-Adenosyl-L-methionine. Orthophosphate + Diphosphate + S-Adenosyl-L-methionine <=> ATP + L-Methionine + H2O (R00177, EC 2.5.1.6). Catalysed by S-adenosylmethionine synthetase: EOV40_001490.
2. S-Adenosyl-L-methionine => S-Adenosyl-L-homocysteine. Reaction R04858. No gene is listed for this step.
3. S-Adenosyl-L-homocysteine => L-Homocysteine. S-Adenosyl-L-homocysteine + H2O <=> Adenosine + L-Homocysteine (R00192, EC 3.13.2.1). Catalysed by adenosylhomocysteinase: EOV40_003600.
4. L-Serine + L-Homocysteine => L-Cystathionine. Reaction R01290. No gene is listed for this step.

Further reactions:
* 5-Methyltetrahydrofolate <=> Tetrahydrofolate. 5-Methyltetrahydrofolate + L-Homocysteine <=> Tetrahydrofolate + L-Methionine (R00946, EC 2.1.1.13). Catalysed by 5-methyltetrahydrofolate--homocysteine methyltransferase: metH (EOV40_011885).
* Tetrahydrofolate <=> 5,10-Methylenetetrahydrofolate. [Protein]-S8-aminomethyldihydrolipoyllysine + Tetrahydrofolate <=> Dihydrolipoylprotein + 5,10-Methylenetetrahydrofolate + Ammonia (R04125, EC 2.1.2.10). Catalysed by glycine cleavage system T protein (aminomethyltransferase): gcvT (EOV40_011760).
* 5,10-Methylenetetrahydrofolate <=> Tetrahydrofolate. 5,10-Methylenetetrahydrofolate + dUMP + NADPH + H+ <=> Tetrahydrofolate + dTMP + NADP+ (R06613, EC 2.1.1.148). Catalysed by thymidylate synthase (FAD): EOV40_012095.
* 5,10-Methenyltetrahydrofolate => Folinic acid. Folinic acid <=> 5,10-Methenyltetrahydrofolate + H2O (R02300, EC 2.1.2.10). Catalysed by glycine cleavage system T protein (aminomethyltransferase): gcvT.
* Folinic acid => 5,10-Methenyltetrahydrofolate. ATP + Folinic acid + H+ <=> ADP + Orthophosphate + 5,10-Methenyltetrahydrofolate (R02301, EC 6.3.3.2). Catalysed by 5-formyltetrahydrofolate cyclo-ligase: EOV40_001350.
* 5,10-Methenyltetrahydrofolate => Tetrahydrofolate. 5'-Phosphoribosylglycinamide + 5,10-Methenyltetrahydrofolate + H2O <=> 5'-Phosphoribosyl-N-formylglycinamide + Tetrahydrofolate (R04326, EC 2.1.2.2). Catalysed by phosphoribosylglycinamide formyltransferase 1: EOV40_003945.
* 10-Formyltetrahydrofolate => Tetrahydrofolate. 10-Formyltetrahydrofolate + H2O <=> Formate + Tetrahydrofolate (R00944, EC 3.5.1.10). Catalysed by formyltetrahydrofolate deformylase: purU (EOV40_002645).
* 10-Formyltetrahydrofolate <=> Tetrahydrofolate. 10-Formyltetrahydrofolate + 5'-Phosphoribosylglycinamide <=> Tetrahydrofolate + 5'-Phosphoribosyl-N-formylglycinamide (R04325, EC 2.1.2.2). Catalysed by phosphoribosylglycinamide formyltransferase 1: EOV40_003945.
* 10-Formyltetrahydrofolate <=> Tetrahydrofolate. 10-Formyltetrahydrofolate + 1-(5'-Phosphoribosyl)-5-amino-4-imidazolecarboxamide <=> Tetrahydrofolate + 1-(5'-Phosphoribosyl)-5-formamido-4-imidazolecarboxamide (R04560, EC 2.1.2.3). Catalysed by phosphoribosylaminoimidazolecarboxamide formyltransferase / IMP cyclohydrolase: purH (EOV40_001500).

Other genes on the map:
* gcvP (EOV40_011750): aminomethyl-transferring glycine dehydrogenase [K00281; EC 1.4.4.2]
* EOV40_003585: dihydrolipoyl dehydrogenase [K00382; EC 1.8.1.4]
* lpdA (EOV40_005625): dihydrolipoyl dehydrogenase [K00382; EC 1.8.1.4]
* gcvH (EOV40_011755): glycine cleavage system protein GcvH [K02437]

The pathway described above: One carbon pool by folate - Acetobacter oryzoeni
KEGG pathway aoy00670
Class: Metabolism > Metabolism of cofactors and vitamins

Modules complete in this genome:
* Glycine cleavage system (M00621)
